MapMan bin: Chromatin organisation > nucleosome remodeling > SWR1 chromatin remodeling complex
Species: Lolium perenne
Database: MapMan bin assignment (PLAZA 5.0)
Identifier: 12.4.4
Parent bin: Chromatin organisation > nucleosome remodeling
Child terms with annotated genes: Chromatin organisation > nucleosome remodeling > SWR1 chromatin remodeling complex > ATPase component PIE1 (1); Chromatin organisation > nucleosome remodeling > SWR1 chromatin remodeling complex > component SWC2 (1); Chromatin organisation > nucleosome remodeling > SWR1 chromatin remodeling complex > component SWC6 (1); Chromatin organisation > nucleosome remodeling > SWR1 chromatin remodeling complex > helicase component RVB (4); Chromatin organisation > nucleosome remodeling > SWR1 chromatin remodeling complex > methylation reader component MBD9 (1); Chromatin organisation > nucleosome remodeling > SWR1 chromatin remodeling complex > SWR1/NuA4-complexes shared module (4)

Chromatin organisation > nucleosome remodeling > SWR1 chromatin remodeling complex > ATPase component PIE1 (1):
V3.Lp_chr7_0.1G12386

Chromatin organisation > nucleosome remodeling > SWR1 chromatin remodeling complex > component SWC2 (1):
V3.Lp_chr7_0.1G8108

Chromatin organisation > nucleosome remodeling > SWR1 chromatin remodeling complex > component SWC6 (1):
V3.Lp_chr5_0G8946

Chromatin organisation > nucleosome remodeling > SWR1 chromatin remodeling complex > helicase component RVB (4):
V3.Lp_chr3_0G18336, V3.Lp_chr2_0G6080, V3.Lp_chr4_0G7274, V3.Lp_chr1_0G9906

Chromatin organisation > nucleosome remodeling > SWR1 chromatin remodeling complex > methylation reader component MBD9 (1):
V3.Lp_chr6_0G6010

Chromatin organisation > nucleosome remodeling > SWR1 chromatin remodeling complex > SWR1/NuA4-complexes shared module (4):
- V3.Lp_chr5_0G8004
- V3.Lp_chr1_0G15480
- V3.Lp_chr5_0G18382
- V3.Lp_chr7_0.1G712
